Organism: Xylaria multiplex. Proteins placed by automatic annotation (unreviewed entries).

Sub-pathway: L-homoserine from L-aspartate
Step 2 of 3: aspartate-semialdehyde dehydrogenase (EC 1.2.1.11). Genes: GQX73_g6648 (A0A7C8ILT8)
  L-aspartate 4-semialdehyde + phosphate + NADP(+) = 4-phospho-L-aspartate + NADPH + H(+) [RHEA:24284]
Step 3 of 3: homoserine dehydrogenase (EC 1.1.1.3). Genes: GQX73_g2614 (A0A7C8IS80)
  L-homoserine + NADP(+) = L-aspartate 4-semialdehyde + NADPH + H(+) [RHEA:15761]

Not placed at a step:
Other members. Genes: GQX73_g8759 (A0A7C8MSY2)

Pathway: L-methionine biosynthesis via de novo pathway (amino-acid biosynthesis) in Xylaria multiplex.
